Organism: Aureitalea marina. Proteins placed by automatic annotation (unreviewed entries).

Member: beta-ketoacyl-[acyl-carrier-protein] synthase III (EC 2.3.1.180). Genes: fabH (BST85_07670, A0A2S7KQA8), fabH (BST85_11410, A0A2S7KS42)
  malonyl-[ACP] + acetyl-CoA + H(+) = 3-oxobutanoyl-[ACP] + CO2 + CoA [RHEA:12080]
Member: 3-oxoacyl-[acyl-carrier-protein] reductase (EC 1.1.1.100). Genes: BST85_05680 (A0A2S7KPB4)
  a (3R)-hydroxyacyl-[ACP] + NADP(+) = a 3-oxoacyl-[ACP] + NADPH + H(+) [RHEA:17397]
Member: beta-ketoacyl-[acyl-carrier-protein] synthase I (EC 2.3.1.41); beta-ketoacyl-[acyl-carrier-protein] synthase II (EC 2.3.1.179). Genes: BST85_11000 (A0A2S7KRU7)
  a fatty acyl-[ACP] + malonyl-[ACP] + H(+) = a 3-oxoacyl-[ACP] + holo-[ACP] + CO2 [RHEA:22836]
  (9Z)-hexadecenoyl-[ACP] + malonyl-[ACP] + H(+) = 3-oxo-(11Z)-octadecenoyl-[ACP] + holo-[ACP] + CO2 [RHEA:55040]
Other members. Genes: acpP (BST85_05355, A0A2S7KP58), acpP (BST85_11005, A0A2S7KRU5), BST85_11405 (A0A2S7KS24)

Pathway: fatty acid biosynthesis (lipid metabolism) in Aureitalea marina.
